One subsystem of AGORA2 Enterococcus faecium ERR2221317, a genome-scale metabolic model of Enterococcus faecium ERR2221317, version 2.01: 22 reactions and 17 genes.

reaction | equation | compartment | EC | gene rule | PMID
Carbamoyl-Phosphate Synthase (Glutamine-Hydrolysing) | 2 ATP + L-glutamine + H2O + Bicarbonate → 2 ADP + Carbamoyl phosphate + L-glutamate + 2 H+ + phosphate | cytosol | 6.3.5.5 | ERR2221317.contigs.RAST.CDS.2260 and ERR2221317.contigs.RAST.CDS.2261 | -
aspartate carbamoyltransferase | L-aspartate + Carbamoyl phosphate → N-Carbamoyl-L-aspartate + H+ + phosphate | cytosol | 2.1.3.2 | ERR2221317.contigs.RAST.CDS.2263 | -
Dihydroorotase | (S)-dihydroorotate + H2O ⇌ N-Carbamoyl-L-aspartate + H+ | cytosol | 3.5.2.3 | ERR2221317.contigs.RAST.CDS.2262 | -
CTP Synthase (Glutamine) | ATP + L-glutamine + H2O + UTP → ADP + CTP + L-glutamate + 2 H+ + phosphate | cytosol | 6.3.4.2 | ERR2221317.contigs.RAST.CDS.2516 | -
dihydoorotic acid dehydrogenase (quinone8) | (S)-dihydroorotate + Ubiquinone-8 → Orotate + Ubiquinol-8 | cytosol | 1.3.5.2 | ERR2221317.contigs.RAST.CDS.2259 and (ERR2221317.contigs.RAST.CDS.2258 or ERR2221317.contigs.RAST.CDS.2173) | -
Orotidine-5-phosphate pyrophosphate phosphoribosyltransferase | Orotate + 5-Phospho-alpha-D-ribose 1-diphosphate → Orotidine 5-phosphate + Diphosphate | cytosol | 2.4.2.10 | ERR2221317.contigs.RAST.CDS.2257 | -
dihydroorotic acid (menaquinone-8) | (S)-dihydroorotate + Menaquinone 8 → Menaquinol 8 + Orotate | cytosol | 1.3.5.2 | (ERR2221317.contigs.RAST.CDS.2173 or ERR2221317.contigs.RAST.CDS.2258) and ERR2221317.contigs.RAST.CDS.2259 | -
Uridine Kinase (ATP:Uridine) | ATP + Uridine → ADP + H+ + UMP | cytosol | 2.7.1.213, 2.7.1.48 | ERR2221317.contigs.RAST.CDS.2457 | -
cytidine kinase (dCTP:Cytidine) | Cytidine + dCTP → CMP + dCDP + H+ | cytosol | 2.7.1.48 | ERR2221317.contigs.RAST.CDS.2457 | -
cytidine kinase (dUTP:Cytidine) | Cytidine + dUTP → CMP + dUDP + H+ | cytosol | 2.7.1.48 | ERR2221317.contigs.RAST.CDS.2457 | -
cytidine kinase (dATP:Cytidine) | Cytidine + dATP → CMP + dADP + H+ | cytosol | 2.7.1.48 | ERR2221317.contigs.RAST.CDS.2457 | -
cytidine kinase (dGTP:Cytidine) | Cytidine + dGTP → CMP + dGDP + H+ | cytosol | 2.7.1.48 | ERR2221317.contigs.RAST.CDS.2457 | -
cytidine kinase (dTTP:Cytidine) | Cytidine + dTTP → CMP + dTDP + H+ | cytosol | 2.7.1.48 | ERR2221317.contigs.RAST.CDS.2457 | -
uridine kinase (GTP:Uridine) | GTP + Uridine → GDP + H+ + UMP | cytosol | 2.7.1.48 | ERR2221317.contigs.RAST.CDS.2457 | -
uridine kinase (ITP:Uridine) | ITP(3-) + Uridine → H+ + IDP(3-) + UMP | cytosol | 2.7.1.48 | ERR2221317.contigs.RAST.CDS.2457 | -
uridine kinase (UTP:Uridine) | Uridine + UTP → H+ + UDP + UMP | cytosol | 2.7.1.48 | ERR2221317.contigs.RAST.CDS.2457 | -
uridine kinase (dCTP:Uridine) | dCTP + Uridine → dCDP + H+ + UMP | cytosol | 2.7.1.48 | ERR2221317.contigs.RAST.CDS.2457 | -
uridine kinase (dUTP:Uridine) | dUTP + Uridine → dUDP + H+ + UMP | cytosol | 2.7.1.48 | ERR2221317.contigs.RAST.CDS.2457 | -
uridine kinase (dATP:Uridine) | dATP + Uridine → dADP + H+ + UMP | cytosol | 2.7.1.48 | ERR2221317.contigs.RAST.CDS.2457 | -
uridine kinase (dGTP:Uridine) | dGTP + Uridine → dGDP + H+ + UMP | cytosol | 2.7.1.48 | ERR2221317.contigs.RAST.CDS.2457 | -
uridine kinase (dTTP:Uridine) | dTTP + Uridine → dTDP + H+ + UMP | cytosol | 2.7.1.48 | ERR2221317.contigs.RAST.CDS.2457 | -
yUMP synthetase | alpha-D-Ribose 5-phosphate + uracil ⇌ H2O + Pseudouridine 5-phosphate | cytosol | 4.2.1.70 | (ERR2221317.contigs.RAST.CDS.753 and (ERR2221317.contigs.RAST.CDS.1441 or ERR2221317.contigs.RAST.CDS.983)) or (ERR2221317.contigs.RAST.CDS.2761 and unknown genes and ERR2221317.contigs.RAST.CDS.2266 and unknown gene and (ERR2221317.contigs.RAST.CDS.2459 or ERR2221317.contigs.RAST.CDS.684)) | -

Genes: ERR2221317.contigs.RAST.CDS.2263, ERR2221317.contigs.RAST.CDS.2260, ERR2221317.contigs.RAST.CDS.2261, ERR2221317.contigs.RAST.CDS.2516, ERR2221317.contigs.RAST.CDS.2259, ERR2221317.contigs.RAST.CDS.2258, ERR2221317.contigs.RAST.CDS.2173, ERR2221317.contigs.RAST.CDS.2262, ERR2221317.contigs.RAST.CDS.2257, ERR2221317.contigs.RAST.CDS.2457, ERR2221317.contigs.RAST.CDS.753, ERR2221317.contigs.RAST.CDS.1441, ERR2221317.contigs.RAST.CDS.983, ERR2221317.contigs.RAST.CDS.2761, ERR2221317.contigs.RAST.CDS.2266, ERR2221317.contigs.RAST.CDS.2459, ERR2221317.contigs.RAST.CDS.684

Subsystem: Pyrimidine synthesis